XMP biosynthesis via de novo pathway in Chryseobacterium phosphatilyticum

Class: Purine metabolism. Proteins placed by automatic annotation (unreviewed entries).

Sub-pathway: XMP from IMP
Step 1 of 1: IMP dehydrogenase (EC 1.1.1.205). Genes: guaB (C1631_007385, A0A316XC83)
  IMP + NAD(+) + H2O = XMP + NADH + H(+) [RHEA:11708]
